# Pentose and glucuronate interconversions - Qipengyuania soli
KEGG pathway qso00040
Organism: Qipengyuania soli (Prokaryotes > Bacteria > Alphaproteobacteria > Qipengyuania)
Genes are placed on KEGG's reference pathway by orthology. The organism may not use every step.
Class: Metabolism > Carbohydrate metabolism

Reactions:
* UDP-glucose <=> UDP-glucuronate. UDP-glucose + H2O + 2 NAD+ <=> UDP-glucuronate + 2 NADH + 2 H+ (R00286, EC 1.1.1.22). Catalysed by UDPglucose 6-dehydrogenase: IRL76_07415.
* D-Glucose 1-phosphate => UDP-glucose. UTP + D-Glucose 1-phosphate <=> Diphosphate + UDP-glucose (R00289, EC 2.7.7.9). Catalysed by UTP--glucose-1-phosphate uridylyltransferase: galU (IRL76_13485).
* D-Ribulose 5-phosphate <=> D-Xylulose 5-phosphate (R01529, EC 5.1.3.1). Catalysed by ribulose-phosphate 3-epimerase: IRL76_13235.
